UTP and CTP dephosphorylation II

Organism: Humulus lupulus
Source: HopCyc enzyme list, placed on PMN pathways by enzyme name (computationally predicted pathway/genome database)

Reactions in order:
1. ATP + UTP + L-glutamine + H2O => 2 H+ + ADP + phosphate + CTP + L-glutamate (EC 6.3.4.2; CTPSYN-RXN)
   enzyme: CTP synthetase, encoded by 000023F.G63, 000200F.G52, 001196F.G37, 000334F.G17
2. 2 H2O + CTP => 2 H+ + 2 phosphate + CMP (EC 3.6.1.5; RXN-12200)
   no enzyme is linked to this step in the database
3. 2 H2O + UTP => 2 H+ + 2 phosphate + UMP (EC 3.6.1.5; RXN-12199)
   no enzyme is linked to this step in the database

Genes (4): 000023F.G63, 000200F.G52, 001196F.G37, 000334F.G17

Identifier: PWY-7177
Synonyms: pyrimidine nucleotides dephosphorylation
Pathway class: UTP and CTP Dephosphorylation
Evidence in the reference record: computational

Summary (from the reference record of this pathway):
The key enzyme of this pathway is apyrase (EC 3.6.1.5, apyrase). Apyrases are active against both di- and triphosphate nucleotides (NDPs and NTPs) and hydrolyze NTPs to nucleotide monophosphates (NMPs) in two distinct successive phosphate-releasing steps, with NDPs as intermediates. They are widely distributed in eukaryotic cells from yeast [PMID 10409709] to mammals [PMID 9556635], but similar enzymes have also been reported in bacteria [PMID 15576788]. They differ from ATPases, which specifically hydrolyze ATP, by hydrolyzing both ATP and ADP (although the relative rates of ATP and ADP hydrolysis differ depending on the species) [PMID 8611638]. Apyrases can be divided into ecto-apyrases, in which the catalytic domain is outside the cell [PMID 7721538], and endo-apyrases, with the catalytic site inside the cell [PMID 8611638]. Ecto-apyrases participate in neurotransmission, blood platelet aggregation, and pressure regulation. Endo-apyrases are involved in protein glycosylation and sugar level control and in regulation of membrane integrity. Apyrases are well studied in lower [PMID 8703025, 10409709, 12686557] and higher eukaryotes [PMID 9364474, 11985621, 15122917, 16752921], and less so in plants [PMID 8579614, 17434987]. They appear to be absent from bacteria and archaea. Apyrases are involved in many functions, and the pathway may be utilized in different capacities depending on specific cases. One case that has been studied involves protein and lipid glycosylation within the Golgi apparatus. NDP-sugars are synthesized in the cytosol and translocated into the Golgi lumen via specific membrane carriers. After transfer of sugar residues to proteins and lipids by galactosyltransferases, the resulting NDPs is likely hydrolyzed by the apyrases to NMPs. In this way, the NDPs, which are highly inhibitory to galactosyltransferases, do not accumulate in the lumen of the Golgi apparatus. The NMPs then exit the Golgi lumen by exchange with new cytosolic NDP-sugars via an anti-porter [PMID 9204706, 10409709].
